Lipid IV(A) biosynthesis in Rubellimicrobium thermophilum DSM 16684

Class: Glycolipid biosynthesis. Proteins placed by automatic annotation (unreviewed entries).

Sub-pathway: lipid IV(A) from (3R)-3-hydroxytetradecanoyl-[acyl-carrier-protein] and UDP-N-acetyl-alpha-D-glucosamine
Step 1 of 6: acyl-[acyl-carrier-protein]--UDP-N-acetylglucosamine O-acyltransferase (EC 2.3.1.129). Genes: lpxA (ruthe_00905, S9R2J1)
  a (3R)-hydroxyacyl-[ACP] + UDP-N-acetyl-alpha-D-glucosamine = a UDP-3-O-[(3R)-3-hydroxyacyl]-N-acetyl-alpha-D-glucosamine + holo-[ACP] [RHEA:67812]
Step 2 of 6: UDP-3-O-acyl-N-acetylglucosamine deacetylase (EC 3.5.1.108). Genes: lpxC (ruthe_00823, S9R5H9)
  a UDP-3-O-[(3R)-3-hydroxyacyl]-N-acetyl-alpha-D-glucosamine + H2O = a UDP-3-O-[(3R)-3-hydroxyacyl]-alpha-D-glucosamine + acetate [RHEA:67816]
Step 6 of 6: tetraacyldisaccharide 4'-kinase (EC 2.7.1.130). Genes: lpxK (ruthe_03340, S9QRN3)
  a lipid A disaccharide + ATP = a lipid IVA + ADP + H(+) [RHEA:67840]
